Gut microbiome atlas model msp_1994: Glycerophospholipid metabolism
Organism: unclassified Prevotella (metagenomic species pangenome msp_1994)
5 reactions.
The model file names no subsystems; reactions are grouped by the subsystem or pathway that their identifiers have in BiGG, VMH, KEGG or MetaCyc, so a group may be only a fragment of its pathway.

1. ATP:ethanolamine O-phosphotransferase (rxn01071), EC 2.7.1.82
   ATP + Aminoethanol → ADP + Phosphoethanolamine  (cytosol)

2. CTP:phosphatidate cytidyltransferase (rxn06043), EC 2.7.7.41
   CTP + 1,2-diacyl-sn-glycerol 3-phosphate ⇌ PPi + CDP-diacylglycerol  (cytosol)

3. CDPdiacylglycerol:sn-glycerol-3-phosphate 3-phosphatidyltransferase (rxn06045), EC 2.7.8.5
   Glycerol-3-phosphate + CDP-diacylglycerol → CMP + Phosphatidylglycerophosphate  (cytosol)

4. Phsophatidyl-L-serine carboxy-lyase (rxn06090), EC 4.1.1.65
   H+ + ps_BS → CO2 + Phosphatidylethanolamine  (cytosol)

5. cardiolipin synthase (rxn07267), EC 2.7.8.-
   2 Phosphatidylglycerol ⇌ Glycerol + Cardiolipin  (cytosol)